Pathway: Nucleocytoplasmic transport - Bufo bufo (common toad)
KEGG pathway bbuf03013
Organism: Bufo bufo (common toad) (Eukaryotes > Animals > Amphibians > Anura)
Projected from a reference pathway through KEGG orthologs, so not all of it need apply to this organism.
Class: Genetic Information Processing > Translation

The exchange of molecules between the nucleus and cytoplasm is mediated through nuclear pore complexes (NPCs) embedded in the nuclear envelope. The NPC is composed of highly conserved, distinct structural modules: the inner pore ring, the cytoplasmic and nuclear rings as well as the cytoplasmic filaments and the nuclear basket. Nuclear transport receptors (e.g. importins and exportins) mediate translocation of cargos through the NPC. Cargo proteins harbouring a nuclear export signal (NES) bind to exportins and Ran-GTP to form an export complex in the nucleoplasm. Nuclear export of bulk mRNA is provided by the non-karyopherin transport proteins TAP-p15 in a Ran-GTP-independent manner. Several EJC factors are known to function in mRNA export.

Genes
120993423: elongation factor 1-alpha, oocyte form [K03231]
EEF1A1 (120998122): elongation factor 1-alpha 1 [K03231]
121001409: elongation factor 1-alpha [K03231]
EEF1A2 (121004758): elongation factor 1-alpha 2 [K03231]
NMD3 (120997853): 60S ribosomal export protein NMD3 [K07562]
RAN (120988655): GTP-binding nuclear protein Ran [K07936]
120993690: LOW QUALITY PROTEIN: GTP-binding nuclear protein Ran, testis-specific isoform-like [K07936]
TPR (120979599): nucleoprotein TPR [K09291]
UBE2I (121007882): ubiquitin-conjugating enzyme E2 I [K10577]
121001111: small ubiquitin-related modifier 2-B-like [K12160]
SUMO2 (121003794): small ubiquitin-related modifier 2 [K12160]
SUMO3 (121007800): small ubiquitin-related modifier 3 isoform X1 [K12160]
120995695: E3 SUMO-protein ligase RanBP2-like isoform X1 [K12172; EC 2.3.2.-]
DDX39B (121009219): spliceosome RNA helicase DDX39B isoform X1 [K12812; EC 5.6.2.7]
RBM8A (120982361): RNA-binding protein 8A [K12876]
MAGOH (120979414): protein mago nashi [K12877]
THOC1 (121000956): THO complex subunit 1 [K12878]
THOC2 (120977949): THO complex subunit 2 [K12879]
THOC3 (120977626): THO complex subunit 3 [K12880]
ALYREF (121004869): THO complex subunit 4 [K12881]
NCBP1 (120989286): nuclear cap-binding protein subunit 1 [K12882]
NCBP2 (120997937): nuclear cap-binding protein subunit 2 [K12883]
EIF4A3 (120998802): ATP-dependent RNA helicase [K13025; EC 5.6.2.7]
PNN (120982538): pinin [K13114]
SNUPN (120985662): snurportin-1 [K13151]
SRRM1 (120995343): serine/arginine repetitive matrix protein 1 [K13171]
THOC5 (120988903): THO complex subunit 5 [K13174]
THOC7 (120979698): THO complex subunit 7 [K13176]
SEC13 (120979564): protein SEC13 homolog [K14004]
NXT2 (120977087): NTF2-related export protein 1/2 [K14285]
XPOT (120980215): exportin-T [K14288]
XPO5 (120999821): exportin-5 [K14289]
XPO1 (120998866): exportin-1 [K14290]
PHAX (120988481): phosphorylated adapter RNA export protein [K14291]
KPNB1 (121003187): importin subunit beta-1 [K14293]
PYM1 (120996011): partner of Y14 and mago [K14294]
NUP50 (121006390): nuclear pore complex protein Nup50 [K14295]
NUP153 (121001570): nuclear pore complex protein Nup153 [K14296]
NUP98 (120996624): nuclear pore complex protein Nup98-Nup96 [K14297]
RAE1 (121004854): mRNA export factor [K14298]
SEH1L (121001627): nucleoporin SEH1 isoform X1 [K14299]
NUP133 (120998600): nuclear pore complex protein Nup133 [K14300]
NUP107 (120980502): nuclear pore complex protein Nup107 [K14301]
NUP37 (120979160): nuclear pore complex protein Nup37 [K14302]
NUP160 (120980250): nuclear pore complex protein Nup160 [K14303]
NUP85 (121003781): nuclear pore complex protein Nup85 [K14304]
NUP43 (120998569): nuclear pore complex protein Nup43 [K14305]
NUP62CL (120977255): nuclear pore complex protein Nup62 [K14306]
NUP58 (120996338): nucleoporin p58/p45 [K14307]
NUP54 (120989696): nuclear pore complex protein Nup54 [K14308]
NUP93 (120980860): nuclear pore complex protein Nup93 [K14309]
NUP205 (121005574): nuclear pore complex protein Nup205 [K14310]
NUP188 (120977624): nuclear pore complex protein Nup188 [K14311]
120979776: nuclear pore complex protein Nup155 [K14312]
NUP155 (120992173): nuclear pore complex protein Nup155 [K14312]
120985996: nuclear pore complex protein Nup53 [K14313]
NUP35 (121007878): nuclear pore complex protein Nup53 [K14313]
NUP210 (120978605): nuclear pore complex protein Nup210 [K14314]
NUP210L (120980094): nuclear pore complex protein Nup210 [K14314]
NDC1 (120979404): nucleoporin NDC1 [K14315]
POM121 (120994784): nuclear pore complex protein Nup121 [K14316]
NUP214 (121009170): nuclear pore complex protein Nup214 [K14317]
NUP88 (120995589): nuclear pore complex protein Nup88 [K14318]
RANGAP1 (120979019): Ran GTPase-activating protein 1 [K14319]
AAAS (120993771): aladin [K14320]
NUP42 (121002278): nucleoporin-like protein 2 [K14321]
CASC3 (121003038): protein CASC3 [K14323]
SAP18 (120996349): histone deacetylase complex subunit SAP18 [K14324]
RNPS1 (121007402): RNA-binding protein with serine-rich domain 1 [K14325]
UPF1 (120989515): regulator of nonsense transcripts 1 isoform X1 [K14326; EC 5.6.2.5, 5.6.2.3]
UPF2 (120983663): regulator of nonsense transcripts 2 [K14327]
UPF3B (120977371): regulator of nonsense transcripts 3 [K14328]
UPF3A (120995704): regulator of nonsense transcripts 3 [K14328]
KPNA6 (120995387): importin subunit alpha-6/7 [K15042]
KPNA2 (121004957): importin subunit alpha-1/8 [K15043]
121008766: importin subunit alpha-1/8 [K15043]
TNPO3 (120985333): transportin-3 [K15436]
CSE1L (121004179): exportin-2 (importin alpha re-exporter) [K18423]
XPO7 (120986328): exportin-7 [K18460]
120994036: ATP-dependent RNA helicase DDX19A [K18655; EC 5.6.2.7]
GLE1 (120977055): nucleoporin GLE1 [K18723]
TNPO2 (120986458): transportin-2 [K18727]
TNPO1 (120992465): transportin-1 [K18752]
IPO8 (121004035): importin-8 [K18755]
IPO4 (120989061): importin-4 [K20221]
IPO5 (120995842): importin-5 [K20222]
121002500: importin-5 [K20222]
IPO7 (120981104): importin-7 [K20223]
IPO9 (120995179): importin-9 [K20224]
TMEM33 (120990249): transmembrane protein 33 [K20724]
KPNA3 (120996242): importin subunit alpha-4/3 [K23583]
KPNA4 (120997849): importin subunit alpha-4/3 [K23583]
KPNA1 (120994358): importin subunit alpha-5 [K23940]
AHCTF1 (120998605): protein ELYS [K25129]
IPO11 (120992376): importin-11 [K25201]
XPO4 (120996351): exportin-4 [K25203]
XPO6 (121008010): exportin-6 [K25204]
